Organism: Vagococcus elongatus. Proteins placed by automatic annotation (unreviewed entries).

Sub-pathway: UMP from uracil
Step 1 of 1: uracil phosphoribosyltransferase (EC 2.4.2.9). Genes: upp (CBF29_09815, A0A430AQ92)
  UMP + diphosphate = 5-phospho-alpha-D-ribose 1-diphosphate + uracil [RHEA:13017]

Sub-pathway: UMP from uridine
Step 1 of 1: uridine/cytidine kinase (EC 2.7.1.48). Genes: udk (CBF29_02475, A0A430B4I4)
  uridine + ATP = UMP + ADP + H(+) [RHEA:16825]
  cytidine + ATP = CMP + ADP + H(+) [RHEA:24674]

Pathway: UMP biosynthesis via salvage pathway (pyrimidine metabolism) in Vagococcus elongatus.
